One subsystem of EMBL GEMs Streptococcus marmotae HTS5, a genome-scale metabolic model of Streptococcus marmotae HTS5: 9 reactions and 10 genes.
The model file names no subsystems; reactions are grouped by the subsystem or pathway that their identifiers have in BiGG, VMH, KEGG or MetaCyc, so a group may be only a fragment of its pathway.

1. D-serine dehydrogenase
   NADP+ + D-Serine <-> 2-Aminomalonate semialdehyde + H+ + NADPH  (cytosol)
   Genes: WP_067090306.1

2. L-serine dehydrogenase, EC 1.1.1.276
   NADP+ + L-Serine <-> 2-Aminomalonate semialdehyde + H+ + NADPH  (cytosol)
   Genes: WP_067088585.1 or WP_067090306.1

3. Glycerate kinase, EC 2.7.1.31
   ATP + (R)-Glycerate -> D-Glycerate 2-phosphate + ADP + H+  (cytosol)
   Genes: WP_067086648.1

4. Phosphoglycerate dehydrogenase, EC 1.1.1.95
   3-Phospho-D-glycerate + NAD+ -> 3-Phosphohydroxypyruvate + H+ + NADH  (cytosol)
   Genes: WP_067085828.1

5. Phosphoserine transaminase, EC 2.6.1.52
   3-Phosphohydroxypyruvate + L-Glutamate -> 2-Oxoglutarate + O-Phospho-L-serine  (cytosol)
   Genes: WP_067085834.1

6. Phosphoserine phosphatase (L-serine), EC 3.1.3.3
   H2O + O-Phospho-L-serine -> Phosphate + L-Serine  (cytosol)
   Genes: WP_067086745.1 or WP_067091294.1

7. Glycine hydroxymethyltransferase, reversible, EC 2.1.2.1
   L-Serine + 5,6,7,8-Tetrahydrofolate <-> Glycine + H2O + 5,10-Methylenetetrahydrofolate  (cytosol)
   Genes: WP_067090318.1

8. Glycine C-acetyltransferase, EC 2.3.1.37
   Acetyl-CoA + Glycine <-> L-2-Amino-3-oxobutanoate + CoA  (cytosol)

9. L-serine deaminase, EC 4.3.1.19
   L-Serine -> Ammonium + Pyruvate  (cytosol)
   Genes: WP_067087466.1 and WP_067087469.1

Genes: WP_067090306.1, WP_067090318.1, WP_067086648.1, WP_067088585.1, WP_067085828.1, WP_067085834.1, WP_067086745.1, WP_067091294.1, WP_067087466.1, WP_067087469.1

Subsystem: Glycine and Serine Metabolism